Thiamine diphosphate biosynthesis in Bacillus zhangzhouensis

Class: Cofactor biosynthesis. Proteins placed by automatic annotation (unreviewed entries).

Sub-pathway: 4-methyl-5-(2-phosphoethyl)-thiazole from 5-(2-hydroxyethyl)-4-methylthiazole
Step 1 of 1: hydroxyethylthiazole kinase (EC 2.7.1.50). Genes: thiM (BA70_03150, A0A081LAJ4)
  5-(2-hydroxyethyl)-4-methylthiazole + ATP = 4-methyl-5-(2-phosphooxyethyl)-thiazole + ADP + H(+) [RHEA:24212]

Sub-pathway: thiamine phosphate from 4-amino-2-methyl-5-diphosphomethylpyrimidine and 4-methyl-5-(2-phosphoethyl)-thiazole
Step 1 of 1: thiamine phosphate synthase (EC 2.5.1.3). Genes: thiE (BA70_03155, A0A081LAJ5)
  2-(2-carboxy-4-methylthiazol-5-yl)ethyl phosphate + 4-amino-2-methyl-5-(diphosphooxymethyl)pyrimidine + 2 H(+) = thiamine phosphate + CO2 + diphosphate [RHEA:47848]
  4-methyl-5-(2-phosphooxyethyl)-thiazole + 4-amino-2-methyl-5-(diphosphooxymethyl)pyrimidine + H(+) = thiamine phosphate + diphosphate [RHEA:22328]
  2-[(2R,5Z)-2-carboxy-4-methylthiazol-5(2H)-ylidene]ethyl phosphate + 4-amino-2-methyl-5-(diphosphooxymethyl)pyrimidine + 2 H(+) = thiamine phosphate + CO2 + diphosphate [RHEA:47844]

Sub-pathway: thiamine diphosphate from thiamine phosphate
Step 1 of 1: thiamine-phosphate kinase (EC 2.7.4.16). Genes: thiL (BA70_17525, A0A081LCN6)
  thiamine phosphate + ATP = thiamine diphosphate + ADP [RHEA:15913]

Not placed at a step:
Member: glycine oxidase (EC 1.4.3.19). Genes: BA70_05035 (A0A081L9C8)
  glycine + O2 + H2O = glyoxylate + H2O2 + NH4(+) [RHEA:11532]
Member: tRNA uracil 4-sulfurtransferase (EC 2.8.1.4). Genes: thiI (BA70_19205, A0A081LBT3)
  [ThiI sulfur-carrier protein]-S-sulfanyl-L-cysteine + a uridine in tRNA + 2 reduced [2Fe-2S]-[ferredoxin] + ATP + H(+) = [ThiI sulfur-carrier protein]-L-cysteine + a 4-thiouridine in tRNA + 2 oxidized [2Fe-2S]-[ferredoxin] + AMP + diphosphate [RHEA:24176]
  [ThiS sulfur-carrier protein]-C-terminal Gly-Gly-AMP + S-sulfanyl-L-cysteinyl-[cysteine desulfurase] + AH2 = [ThiS sulfur-carrier protein]-C-terminal-Gly-aminoethanethioate + L-cysteinyl-[cysteine desulfurase] + A + AMP + 2 H(+) [RHEA:43340]
Member: phosphomethylpyrimidine synthase (EC 4.1.99.17). Genes: thiC (BA70_19700, A0A081LBA2)
  5-amino-1-(5-phospho-beta-D-ribosyl)imidazole + S-adenosyl-L-methionine = 4-amino-2-methyl-5-(phosphooxymethyl)pyrimidine + CO + 5'-deoxyadenosine + formate + L-methionine + 3 H(+) [RHEA:24840]
Member: thiazole synthase (EC 2.8.1.10). Genes: thiG (BA70_05025, A0A081L9C6)
  [ThiS sulfur-carrier protein]-C-terminal-Gly-aminoethanethioate + 2-iminoacetate + 1-deoxy-D-xylulose 5-phosphate = [ThiS sulfur-carrier protein]-C-terminal Gly-Gly + 2-[(2R,5Z)-2-carboxy-4-methylthiazol-5(2H)-ylidene]ethyl phosphate + 2 H2O + H(+) [RHEA:26297]
Member: aminopyrimidine aminohydrolase (EC 3.5.99.2). Genes: BA70_12210 (A0A081L751), BA70_05045 (A0A081L9D0)
  4-amino-5-aminomethyl-2-methylpyrimidine + H2O = 4-amino-5-hydroxymethyl-2-methylpyrimidine + NH4(+) [RHEA:31799]
  thiamine + H2O = 5-(2-hydroxyethyl)-4-methylthiazole + 4-amino-5-hydroxymethyl-2-methylpyrimidine + H(+) [RHEA:17509]
